Organism: Tripterygium wilfordii
Source: MapMan bin assignment (PLAZA 5.0)

Genes assigned to this bin (2):
- TWI56G0787
- TWI36G0356

MapMan bin: Carbohydrate metabolism > starch metabolism > degradation > phosphorylation > dikinase regulator (ESV1)
Identifier: 3.2.3.1.3
Parent bin: Carbohydrate metabolism > starch metabolism > degradation > phosphorylation
